Pyridoxine 5'-phosphate biosynthesis in Mycolicibacterium aromaticivorans JS19b1 = JCM 16368

Class: Cofactor biosynthesis. Proteins placed by automatic annotation (unreviewed entries).

Sub-pathway: pyridoxine 5'-phosphate from D-erythrose 4-phosphate
Step 3 of 5: phosphoserine transaminase (EC 2.6.1.52). Genes: serC (Y900_008940, A0A064CFF1)
  O-phospho-L-serine + 2-oxoglutarate = 3-phosphooxypyruvate + L-glutamate [RHEA:14329]
  4-(phosphooxy)-L-threonine + 2-oxoglutarate = (R)-3-hydroxy-2-oxo-4-phosphooxybutanoate + L-glutamate [RHEA:16573]
